# Glycine, serine and threonine metabolism - Clostridium tetani 12124569
KEGG pathway ctet00260
Organism: Clostridium tetani 12124569 (Prokaryotes > Bacteria > Clostridia > Clostridium)
Projected from a reference pathway through KEGG orthologs, so not all of it need apply to this organism.
Class: Metabolism > Amino acid metabolism

Threonine biosynthesis, aspartate => homoserine => threonine (module M00018, complete in this genome)
1. L-Aspartate => 4-Phospho-L-aspartate. ATP + L-Aspartate <=> ADP + 4-Phospho-L-aspartate (R00480, EC 2.7.2.4). Catalysed by aspartate kinase: BN906_01381, BN906_02569.
2. 4-Phospho-L-aspartate => L-Aspartate 4-semialdehyde. L-Aspartate 4-semialdehyde + Orthophosphate + NADP+ <=> 4-Phospho-L-aspartate + NADPH + H+ (R02291, EC 1.2.1.11). Catalysed by aspartate-semialdehyde dehydrogenase: BN906_02504.
3. L-Aspartate 4-semialdehyde <=> L-Homoserine. L-Homoserine + NAD+ <=> L-Aspartate 4-semialdehyde + NADH + H+ (R01773, EC 1.1.1.3). Catalysed by homoserine dehydrogenase: BN906_00936, BN906_02568. Alternatively: L-Homoserine + NADP+ <=> L-Aspartate 4-semialdehyde + NADPH + H+ (R01775, EC 1.1.1.3). Catalysed by homoserine dehydrogenase: BN906_00936, BN906_02568.
4. L-Homoserine => O-Phospho-L-homoserine. ATP + L-Homoserine <=> ADP + O-Phospho-L-homoserine (R01771, EC 2.7.1.39). Catalysed by homoserine kinase: BN906_02570.
5. O-Phospho-L-homoserine => L-Threonine. O-Phospho-L-homoserine + H2O <=> L-Threonine + Orthophosphate (R01466, EC 4.2.3.1). Catalysed by threonine synthase: BN906_00593, BN906_02571.

Further reactions
* L-Serine => Pyruvate. L-Serine <=> Pyruvate + Ammonia (R00220, EC 4.3.1.17, 4.3.1.19). Catalysed by L-serine dehydratase: BN906_02176, BN906_02177; threonine dehydratase: BN906_02881.
* 3-Phospho-D-glycerate <=> 3-Phosphonooxypyruvate. 3-Phospho-D-glycerate + NAD+ <=> 3-Phosphonooxypyruvate + NADH + H+ (R01513, EC 1.1.1.95). Catalysed by D-3-phosphoglycerate dehydrogenase / 2-oxoglutarate reductase: BN906_00728.
* Dihydrolipoylprotein => Lipoylprotein. Dihydrolipoylprotein + NAD+ <=> Lipoylprotein + NADH + H+ (R03815, EC 1.8.1.4). Catalysed by dihydrolipoyl dehydrogenase: BN906_02244.
* L-2,4-Diaminobutanoate => 1,3-Diaminopropane. L-2,4-Diaminobutanoate <=> 1,3-Diaminopropane + CO2 (R07650, EC 4.1.1.86). Catalysed by L-2,4-diaminobutyrate decarboxylase: BN906_01976.
* L-Threonine <=> Glycine. L-Threonine <=> Glycine + Acetaldehyde (R00751, EC 4.1.2.48). Catalysed by threonine aldolase: BN906_01100.
* Glycine <=> L-Allothreonine. L-Allothreonine <=> Glycine + Acetaldehyde (R06171, EC 4.1.2.48). Catalysed by threonine aldolase: BN906_01100.
* L-Threonine => 2-Oxobutanoate. L-Threonine <=> 2-Oxobutanoate + Ammonia (R00996, EC 4.3.1.19). Catalysed by threonine dehydratase: BN906_02881.
* L-Serine => Phosphatidylserine. CDP-diacylglycerol + L-Serine <=> CMP + Phosphatidylserine (R01800, EC 2.7.8.8). Catalysed by CDP-diacylglycerol---serine O-phosphatidyltransferase: BN906_00369, BN906_01462.
* D-Glycerate => 2-Phospho-D-glycerate. D-Glycerate + ATP <=> 2-Phospho-D-glycerate + ADP (R08572, EC 2.7.1.165). Catalysed by glycerate 2-kinase: BN906_00736.
* 2-Phospho-D-glycerate <=> 3-Phospho-D-glycerate (R01518, EC 5.4.2.12). Catalysed by 2,3-bisphosphoglycerate-independent phosphoglycerate mutase: BN906_00403.

Modules complete in this genome
* Threonine biosynthesis, aspartate => homoserine => threonine (M00018)
